AGORA2 Desulfovibrio desulfuricans subsp aestuarii DSM 17919 ATCC 29578: Sulfur metabolism
Organism: Desulfovibrio desulfuricans subsp aestuarii DSM 17919 ATCC 29578
5 reactions and 6 genes.

- AMP + Flavin adenine dinucleotide oxidized + 2 proton + Sulfite <=> 5-adenylyl sulfate(2-) + Flavin adenine dinucleotide reduced in the cytosol. AMP,sulfite:(FAD) oxidoreductase (EC 1.8.99.2), encoded by F461_RS0106490 and F461_RS0106495. MetaNetX MNXR85785.
- ATP + GTP + Water + sulfate => 5-adenylyl sulfate(2-) + GDP + hydrogenphosphate + Diphosphate in the cytosol. Sulfate adenyltransferase (EC 2.7.7.4), encoded by unknown gene and F461_RS0115200. MetaNetX MNXR69878.
- 5 proton + 3 Nicotinamide adenine dinucleotide - reduced + Sulfite => 3 Water + Hydrogen sulfide + 3 Nicotinamide adenine dinucleotide in the cytosol. Sulfite reductase (EC 1.8.99.1), no gene assigned.
- 5 proton + 3 Nicotinamide adenine dinucleotide phosphate - reduced + Sulfite => 3 Water + Hydrogen sulfide + 3 Nicotinamide adenine dinucleotide phosphate in the cytosol. sulfite reductase (NADPH2) (EC 1.8.1.2), no gene assigned.
- proton + Nicotinamide adenine dinucleotide phosphate - reduced + Oxidized thioredoxin <=> Nicotinamide adenine dinucleotide phosphate + Reduced thioredoxin in the cytosol. Thioredoxin reductase (EC 1.8.1.9), encoded by F461_RS0102670 or F461_RS0114000 or F461_RS0101450. MetaNetX MNXR84310.